One subsystem of AGORA2 Muricomes intestini DSM 29489, a genome-scale metabolic model of Muricomes intestini DSM 29489, version 2.01: 88 reactions and 13 genes.
Reactions are grouped by the subsystem they have in other AGORA2 strains.

- ATP + CoA + tetradecanoate (n-C14:0) -> AMP + Diphosphate + Tetradecanoyl-CoA (n-C14:0CoA) in the cytoplasm. Fatty-Acid- Coenzyme A Ligase (Tetradecanoate) (EC 6.2.1.3), encoded by Muricomes_intestini_DSM_29489__.RAST.CDS.655 or Muricomes_intestini_DSM_29489__.RAST.CDS.2413.
- ATP + CoA + Hexadecanoate (n-C16:0) -> AMP + Palmitoyl-CoA (n-C16:0CoA) + Diphosphate in the cytoplasm. C160 Fatty Acid Activation (EC 6.2.1.3), encoded by Muricomes_intestini_DSM_29489__.RAST.CDS.655 or Muricomes_intestini_DSM_29489__.RAST.CDS.2413.
- ATP + CoA + Hexadecenoate (n-C16:1) <-> AMP + Hexadecenoyl-CoA (n-C16:1CoA) + Diphosphate in the cytoplasm. Fatty-Acid- Coenzyme A Ligase (Hexadecenoate), encoded by Muricomes_intestini_DSM_29489__.RAST.CDS.2413 or Muricomes_intestini_DSM_29489__.RAST.CDS.655.
- ATP + CoA + octadecanoate (n-C18:0) -> AMP + Diphosphate + Stearoyl-CoA (n-C18:0CoA) in the cytoplasm. C180 Fatty Acid Activation (EC 6.2.1.3), encoded by Muricomes_intestini_DSM_29489__.RAST.CDS.655 or Muricomes_intestini_DSM_29489__.RAST.CDS.2413.
- ATP + CoA + octadecenoate (n-C18:1) -> AMP + Octadecenoyl-CoA (n-C18:1CoA) + Diphosphate in the cytoplasm. C181 Fatty Acid Activation (EC 6.2.1.3), encoded by Muricomes_intestini_DSM_29489__.RAST.CDS.655 or Muricomes_intestini_DSM_29489__.RAST.CDS.2413.
- ATP + CoA + Fatty acid (Anteiso-C15:0) <-> fa4coa,Anteiso-C15:0 CoA Anteisopentadecanoyl-CoA + AMP + Diphosphate in the cytoplasm. fatty-acid--CoA ligase (ANTEISO15) (EC 6.2.1.3), encoded by Muricomes_intestini_DSM_29489__.RAST.CDS.655 or Muricomes_intestini_DSM_29489__.RAST.CDS.2413.
- ATP + CoA + Fatty acid (Anteiso-C17:0) <-> fa12coa,Anteiso-C17:0 CoA Anteisoheptadecanoyl-CoA + AMP + Diphosphate in the cytoplasm. fatty-acid--CoA ligase (ANTEISO17) (EC 6.2.1.3), encoded by Muricomes_intestini_DSM_29489__.RAST.CDS.2413 or Muricomes_intestini_DSM_29489__.RAST.CDS.655.
- ATP + CoA + Fatty acid (Iso-C14:0) <-> AMP + fa1coa,Iso-C14:0 CoA Isotetradecanoyl-CoA + Diphosphate in the cytoplasm. fatty-acid--CoA ligase (ISO14) (EC 6.2.1.3), encoded by Muricomes_intestini_DSM_29489__.RAST.CDS.2413 or Muricomes_intestini_DSM_29489__.RAST.CDS.655.
- ATP + CoA + Fatty acid (Iso-C15:0) <-> AMP + fa3coa,Iso-C15:0 CoA Isopentadecanoyl-CoA + Diphosphate in the cytoplasm. fatty-acid--CoA ligase (ISO15) (EC 6.2.1.3), encoded by Muricomes_intestini_DSM_29489__.RAST.CDS.655 or Muricomes_intestini_DSM_29489__.RAST.CDS.2413.
- ATP + CoA + Fatty acid (iso-C16:0) <-> AMP + fa6coa,Iso-C16:0 CoA Isohexadecanoyl-CoA + Diphosphate in the cytoplasm. fatty-acid--CoA ligase (ISO16) (EC 6.2.1.3), encoded by Muricomes_intestini_DSM_29489__.RAST.CDS.655 or Muricomes_intestini_DSM_29489__.RAST.CDS.2413.
- ATP + CoA + Fatty acid (Iso-C17:0) <-> AMP + fa11coa, Iso-C17:0 CoA Isoheptadecanoyl-CoA + Diphosphate in the cytoplasm. fatty-acid--CoA ligase (ISO17) (EC 6.2.1.3), encoded by Muricomes_intestini_DSM_29489__.RAST.CDS.2413 or Muricomes_intestini_DSM_29489__.RAST.CDS.655.
- 10-methyl-3-hydroxy-dodecanoyl-ACP -> 10-methyl-trans-dodec-2-enoyl-ACP + H2O in the cytoplasm. 10-methyl-3-hydroxy-dodecanoyl-ACP hydro-lyase (EC 4.2.1.59), no gene assigned.
- 10-methyl-trans-dodec-2-enoyl-ACP + H+ + NADH -> 10-methyl-dodecanoyl-ACP + NAD+ in the cytoplasm. 10-methyl-trans-dodec-2-enoyl-ACPNAD+ oxidoreductase (A-specific) (EC 1.3.1.9), no gene assigned.
- 10-methyl-dodecanoyl-ACP + H+ + Malonyl-[acyl-carrier protein] -> 12-methyl-3-oxo-tetra-decanoyl-ACP + acyl carrier protein + CO2 in the cytoplasm. 10-methyl-dodecanoyl-ACPmalonyl-[acyl-carrier-protein] C-acyltransferase (decarboxylating) (EC 2.3.1.41), encoded by Muricomes_intestini_DSM_29489__.RAST.CDS.1961 and Muricomes_intestini_DSM_29489__.RAST.CDS.1956.
- 12-methyl-3-oxo-tetra-decanoyl-ACP + H+ + NADPH <-> 12-methyl-3-hydroxy-tetra-decanoyl-ACP + NADP+ in the cytoplasm. 12-methyl-3-oxo-tetra-decanoyl-ACPNADP+ oxidoreductase (EC 1.1.1.100), encoded by Muricomes_intestini_DSM_29489__.RAST.CDS.3235 or Muricomes_intestini_DSM_29489__.RAST.CDS.863 or Muricomes_intestini_DSM_29489__.RAST.CDS.2753 or Muricomes_intestini_DSM_29489__.RAST.CDS.2814 or Muricomes_intestini_DSM_29489__.RAST.CDS.895 or Muricomes_intestini_DSM_29489__.RAST.CDS.2415 or Muricomes_intestini_DSM_29489__.RAST.CDS.2190 or Muricomes_intestini_DSM_29489__.RAST.CDS.2976 or Muricomes_intestini_DSM_29489__.RAST.CDS.1960.
- 12-methyl-3-hydroxy-tetra-decanoyl-ACP -> 12-methyl-trans-tetra-dec-2-enoyl-ACP + H2O in the cytoplasm. 12-methyl-3-hydroxy-tetra-decanoyl-ACP hydro-lyase (EC 4.2.1.59), no gene assigned.
- 12-methyl-trans-tetra-dec-2-enoyl-ACP + H+ + NADH -> 12-methyl-tetra-decanoyl-ACP + NAD+ in the cytoplasm. 12-methyl-trans-tetra-dec-2-enoyl-ACPNAD+ oxidoreductase (A-specific) (EC 1.3.1.9), no gene assigned.
- 12-methyl-tetra-decanoyl-ACP + H+ + Malonyl-[acyl-carrier protein] -> 14-methyl-3-oxo-hexa-decanoyl-ACP + acyl carrier protein + CO2 in the cytoplasm. 12-methyl-tetra-decanoyl-ACPmalonyl-[acyl-carrier-protein] C-acyltransferase (decarboxylating) (EC 2.3.1.41), encoded by Muricomes_intestini_DSM_29489__.RAST.CDS.1961 and Muricomes_intestini_DSM_29489__.RAST.CDS.1956.
- 14-methyl-3-oxo-hexa-decanoyl-ACP + H+ + NADPH <-> 14-methyl-3-hydroxy-hexa-decanoyl-ACP + NADP+ in the cytoplasm. 14-methyl-3-oxo-hexa-decanoyl-ACPNADP+ oxidoreductase (EC 1.1.1.100), encoded by Muricomes_intestini_DSM_29489__.RAST.CDS.2415 or Muricomes_intestini_DSM_29489__.RAST.CDS.2190 or Muricomes_intestini_DSM_29489__.RAST.CDS.2976 or Muricomes_intestini_DSM_29489__.RAST.CDS.1960 or Muricomes_intestini_DSM_29489__.RAST.CDS.2814 or Muricomes_intestini_DSM_29489__.RAST.CDS.895 or Muricomes_intestini_DSM_29489__.RAST.CDS.2753 or Muricomes_intestini_DSM_29489__.RAST.CDS.863 or Muricomes_intestini_DSM_29489__.RAST.CDS.3235.
- 14-methyl-3-hydroxy-hexa-decanoyl-ACP -> 14-methyl-trans-hexa-dec-2-enoyl-ACP + H2O in the cytoplasm. 14-methyl-3-hydroxy-hexa-decanoyl-ACP hydro-lyase (EC 4.2.1.59), no gene assigned.
- 14-methyl-trans-hexa-dec-2-enoyl-ACP + H+ + NADH -> 14-methyl-hexa-decanoyl-ACP + NAD+ in the cytoplasm. 14-methyl-trans-hexa-dec-2-enoyl-ACPNAD+ oxidoreductase (A-specific) (EC 1.3.1.9), no gene assigned.
- acyl carrier protein + CO2 + H2O + Myristoyl-ACP (n-C14:0ACP) + 2 NADP+ -> Dodecanoyl-ACP (n-C12:0ACP) + 3 H+ + Malonyl-[acyl-carrier protein] + 2 NADPH in the cytoplasm. Fatty-acyl-ACP synthase (n-C14:0ACP), reversed, no gene assigned.
- Dodecanoyl-ACP (n-C12:0ACP) + H+ + Malonyl-[acyl-carrier protein] -> 3-Oxotetradecanoyl-[acyl-carrier protein] + acyl carrier protein + CO2 in the cytoplasm. 3-oxoacyl-[acyl-carrier-protein] synthase (n-C14:0) (EC 2.3.1.41), encoded by Muricomes_intestini_DSM_29489__.RAST.CDS.1961 and Muricomes_intestini_DSM_29489__.RAST.CDS.1956.
- 3-Oxotetradecanoyl-[acyl-carrier protein] + H+ + NADPH <-> (R)-3-Hydroxytetradecanoyl-[acyl-carrier protein] + NADP+ in the cytoplasm. 3-oxoacyl-[acyl-carrier-protein] reductase (n-C14:0) (EC 1.1.1.100), encoded by Muricomes_intestini_DSM_29489__.RAST.CDS.2814 or Muricomes_intestini_DSM_29489__.RAST.CDS.895 or Muricomes_intestini_DSM_29489__.RAST.CDS.2753 or Muricomes_intestini_DSM_29489__.RAST.CDS.2415 or Muricomes_intestini_DSM_29489__.RAST.CDS.2190 or Muricomes_intestini_DSM_29489__.RAST.CDS.2976 or Muricomes_intestini_DSM_29489__.RAST.CDS.1960 or Muricomes_intestini_DSM_29489__.RAST.CDS.3235 or Muricomes_intestini_DSM_29489__.RAST.CDS.863.
- H+ + Malonyl-[acyl-carrier protein] + Octanoyl-ACP (n-C8:0ACP) -> 3-Oxodecanoyl-[acyl-carrier protein] + acyl carrier protein + CO2 in the cytoplasm. 3-oxoacyl-[acyl-carrier-protein] synthase (n-C10:0) (EC 2.3.1.41), encoded by Muricomes_intestini_DSM_29489__.RAST.CDS.1961 and Muricomes_intestini_DSM_29489__.RAST.CDS.1956.
- 3-Oxodecanoyl-[acyl-carrier protein] + H+ + NADPH <-> (R)-3-Hydroxydecanoyl-[acyl-carrier protein] + NADP+ in the cytoplasm. 3-oxoacyl-[acyl-carrier-protein] reductase (n-C10:0) (EC 1.1.1.100), encoded by Muricomes_intestini_DSM_29489__.RAST.CDS.3235 or Muricomes_intestini_DSM_29489__.RAST.CDS.863 or Muricomes_intestini_DSM_29489__.RAST.CDS.2814 or Muricomes_intestini_DSM_29489__.RAST.CDS.895 or Muricomes_intestini_DSM_29489__.RAST.CDS.2753 or Muricomes_intestini_DSM_29489__.RAST.CDS.2415 or Muricomes_intestini_DSM_29489__.RAST.CDS.2976 or Muricomes_intestini_DSM_29489__.RAST.CDS.2190 or Muricomes_intestini_DSM_29489__.RAST.CDS.1960.
- 10-methyl-undecanoyl-ACP + H+ + Malonyl-[acyl-carrier protein] -> 12-methyl-3-oxo-tridecanoyl-ACP + acyl carrier protein + CO2 in the cytoplasm. 10-methyl-undecanoyl-ACPmalonyl-[acyl-carrier-protein] C-acyltransferase (decarboxylating) (EC 2.3.1.41), encoded by Muricomes_intestini_DSM_29489__.RAST.CDS.1961 and Muricomes_intestini_DSM_29489__.RAST.CDS.1956.
- 12-methyl-3-oxo-tridecanoyl-ACP + H+ + NADPH <-> 12-methyl-3-hydroxy-tridecanoyl-ACP + NADP+ in the cytoplasm. 12-methyl-3-oxo-tridecanoyl-ACPNADP+ oxidoreductase (EC 1.1.1.100), encoded by Muricomes_intestini_DSM_29489__.RAST.CDS.2753 or Muricomes_intestini_DSM_29489__.RAST.CDS.895 or Muricomes_intestini_DSM_29489__.RAST.CDS.2814 or Muricomes_intestini_DSM_29489__.RAST.CDS.1960 or Muricomes_intestini_DSM_29489__.RAST.CDS.2190 or Muricomes_intestini_DSM_29489__.RAST.CDS.2976 or Muricomes_intestini_DSM_29489__.RAST.CDS.2415 or Muricomes_intestini_DSM_29489__.RAST.CDS.3235 or Muricomes_intestini_DSM_29489__.RAST.CDS.863.
- 11-methyl-dodecanoyl-ACP + H+ + Malonyl-[acyl-carrier protein] -> 13-methyl-3-oxo-tetra-decanoyl-ACP + acyl carrier protein + CO2 in the cytoplasm. 11-methyl-dodecanoyl-ACPmalonyl-[acyl-carrier-protein] C-acyltransferase (decarboxylating) (EC 2.3.1.41), encoded by Muricomes_intestini_DSM_29489__.RAST.CDS.1956 and Muricomes_intestini_DSM_29489__.RAST.CDS.1961.
- 13-methyl-3-oxo-tetra-decanoyl-ACP + H+ + NADPH <-> 13-methyl-3-hydroxy-tetra-decanoyl-ACP + NADP+ in the cytoplasm. 13-methyl-3-oxo-tetra-decanoyl-ACPNADP+ oxidoreductase (EC 1.1.1.100), encoded by Muricomes_intestini_DSM_29489__.RAST.CDS.2415 or Muricomes_intestini_DSM_29489__.RAST.CDS.2190 or Muricomes_intestini_DSM_29489__.RAST.CDS.2976 or Muricomes_intestini_DSM_29489__.RAST.CDS.1960 or Muricomes_intestini_DSM_29489__.RAST.CDS.2753 or Muricomes_intestini_DSM_29489__.RAST.CDS.2814 or Muricomes_intestini_DSM_29489__.RAST.CDS.895 or Muricomes_intestini_DSM_29489__.RAST.CDS.863 or Muricomes_intestini_DSM_29489__.RAST.CDS.3235.
- 13-methyl-3-hydroxy-tetra-decanoyl-ACP -> 13-methyl-trans-tetra-dec-2-enoyl-ACP + H2O in the cytoplasm. 13-methyl-3-hydroxy-tetra-decanoyl-ACP hydro-lyase (EC 4.2.1.59), no gene assigned.
- 13-methyl-trans-tetra-dec-2-enoyl-ACP + H+ + NADH -> 13-methyl-tetra-decanoyl-ACP + NAD+ in the cytoplasm. 13-methyl-trans-tetra-dec-2-enoyl-ACPNAD+ oxidoreductase (A-specific) (EC 1.3.1.9), no gene assigned.
- 13-methyl-tetra-decanoyl-ACP + H+ + Malonyl-[acyl-carrier protein] -> 15-methyl-3-oxo-hexa-decanoyl-ACP + acyl carrier protein + CO2 in the cytoplasm. 13-methyl-tetra-decanoyl-ACPmalonyl-[acyl-carrier-protein] C-acyltransferase (decarboxylating) (EC 2.3.1.41), encoded by Muricomes_intestini_DSM_29489__.RAST.CDS.1961 and Muricomes_intestini_DSM_29489__.RAST.CDS.1956.
- 15-methyl-3-oxo-hexa-decanoyl-ACP + H+ + NADPH <-> 15-methyl-3-hydroxy-hexa-decanoyl-ACP + NADP+ in the cytoplasm. 15-methyl-3-oxo-hexa-decanoyl-ACPNADP+ oxidoreductase (EC 1.1.1.100), encoded by Muricomes_intestini_DSM_29489__.RAST.CDS.863 or Muricomes_intestini_DSM_29489__.RAST.CDS.3235 or Muricomes_intestini_DSM_29489__.RAST.CDS.2190 or Muricomes_intestini_DSM_29489__.RAST.CDS.2415 or Muricomes_intestini_DSM_29489__.RAST.CDS.2976 or Muricomes_intestini_DSM_29489__.RAST.CDS.1960 or Muricomes_intestini_DSM_29489__.RAST.CDS.2753 or Muricomes_intestini_DSM_29489__.RAST.CDS.2814 or Muricomes_intestini_DSM_29489__.RAST.CDS.895.
- 15-methyl-3-hydroxy-hexa-decanoyl-ACP -> 15-methyl-trans-hexa-dec-2-enoyl-ACP + H2O in the cytoplasm. 15-methyl-3-hydroxy-hexa-decanoyl-ACP hydro-lyase (EC 4.2.1.59), no gene assigned.
- 15-methyl-trans-hexa-dec-2-enoyl-ACP + H+ + NADPH -> 15-methyl-hexa-decanoyl-ACP + NADP+ in the cytoplasm. 15mtpalm2eACP[c][e]:nad[c]P+ oxidoreductase (A-specific) (EC 1.3.1.10), no gene assigned.
- Decanoyl-ACP (n-C10:0ACP) + H+ + Malonyl-[acyl-carrier protein] -> 3-Oxododecanoyl-[acyl-carrier protein] + acyl carrier protein + CO2 in the cytoplasm. 3-oxoacyl-[acyl-carrier-protein] synthase (n-C12:0) (EC 2.3.1.41), encoded by Muricomes_intestini_DSM_29489__.RAST.CDS.1956 and Muricomes_intestini_DSM_29489__.RAST.CDS.1961.
- 3-Oxododecanoyl-[acyl-carrier protein] + H+ + NADPH <-> (R)-3-Hydroxydodecanoyl-[acyl-carrier protein] + NADP+ in the cytoplasm. 3-oxoacyl-[acyl-carrier-protein] reductase (n-C12:0) (EC 1.1.1.100), encoded by Muricomes_intestini_DSM_29489__.RAST.CDS.2753 or Muricomes_intestini_DSM_29489__.RAST.CDS.2814 or Muricomes_intestini_DSM_29489__.RAST.CDS.895 or Muricomes_intestini_DSM_29489__.RAST.CDS.2976 or Muricomes_intestini_DSM_29489__.RAST.CDS.2190 or Muricomes_intestini_DSM_29489__.RAST.CDS.2415 or Muricomes_intestini_DSM_29489__.RAST.CDS.1960 or Muricomes_intestini_DSM_29489__.RAST.CDS.3235 or Muricomes_intestini_DSM_29489__.RAST.CDS.863.
- 12-methyl-tridecanoyl-ACP + H+ + Malonyl-[acyl-carrier protein] -> 14-methyl-3-oxo-pentadecanoyl-ACP + acyl carrier protein + CO2 in the cytoplasm. 12-methyl-tridecanoyl-ACPmalonyl-[acyl-carrier-protein] C-acyltransferase (decarboxylating) (EC 2.3.1.41), encoded by Muricomes_intestini_DSM_29489__.RAST.CDS.1961 and Muricomes_intestini_DSM_29489__.RAST.CDS.1956.
- 14-methyl-3-oxo-pentadecanoyl-ACP + H+ + NADPH <-> 14-methyl-3-hydroxy-pentadecanoyl-ACP + NADP+ in the cytoplasm. 14-methyl-3-oxo-pentadecanoyl-ACPNADP+ oxidoreductase (EC 1.1.1.100), encoded by Muricomes_intestini_DSM_29489__.RAST.CDS.2976 or Muricomes_intestini_DSM_29489__.RAST.CDS.2415 or Muricomes_intestini_DSM_29489__.RAST.CDS.2190 or Muricomes_intestini_DSM_29489__.RAST.CDS.1960 or Muricomes_intestini_DSM_29489__.RAST.CDS.2753 or Muricomes_intestini_DSM_29489__.RAST.CDS.2814 or Muricomes_intestini_DSM_29489__.RAST.CDS.895 or Muricomes_intestini_DSM_29489__.RAST.CDS.863 or Muricomes_intestini_DSM_29489__.RAST.CDS.3235.
- H+ + Malonyl-[acyl-carrier protein] + Myristoyl-ACP (n-C14:0ACP) -> 3-Oxohexadecanoyl-[acyl-carrier protein] + acyl carrier protein + CO2 in the cytoplasm. 3-oxoacyl-[acyl-carrier-protein] synthase (n-C16:0) (EC 2.3.1.41), encoded by Muricomes_intestini_DSM_29489__.RAST.CDS.1956 and Muricomes_intestini_DSM_29489__.RAST.CDS.1961.
- 3-Oxohexadecanoyl-[acyl-carrier protein] + H+ + NADPH <-> R-3-hydroxypalmitoyl-[acyl-carrier protein] + NADP+ in the cytoplasm. 3-oxoacyl-[acyl-carrier-protein] reductase (n-C16:0) (EC 1.1.1.100), encoded by Muricomes_intestini_DSM_29489__.RAST.CDS.3235 or Muricomes_intestini_DSM_29489__.RAST.CDS.863 or Muricomes_intestini_DSM_29489__.RAST.CDS.895 or Muricomes_intestini_DSM_29489__.RAST.CDS.2814 or Muricomes_intestini_DSM_29489__.RAST.CDS.2753 or Muricomes_intestini_DSM_29489__.RAST.CDS.1960 or Muricomes_intestini_DSM_29489__.RAST.CDS.2190 or Muricomes_intestini_DSM_29489__.RAST.CDS.2976 or Muricomes_intestini_DSM_29489__.RAST.CDS.2415.
- H+ + Malonyl-[acyl-carrier protein] + Palmitoyl-ACP (n-C16:0ACP) -> 3-Oxooctadecanoyl-[acyl-carrier protein] + acyl carrier protein + CO2 in the cytoplasm. 3-oxoacyl-[acyl-carrier-protein] synthase (n-C18:0) (EC 2.3.1.41), encoded by Muricomes_intestini_DSM_29489__.RAST.CDS.1961 and Muricomes_intestini_DSM_29489__.RAST.CDS.1956.
- 3-Oxooctadecanoyl-[acyl-carrier protein] + H+ + NADPH <-> (R)-3-Hydroxyoctadecanoyl-[acyl-carrier protein] + NADP+ in the cytoplasm. 3-oxoacyl-[acyl-carrier-protein] reductase (n-C18:0) (EC 1.1.1.100), encoded by Muricomes_intestini_DSM_29489__.RAST.CDS.2190 or Muricomes_intestini_DSM_29489__.RAST.CDS.2415 or Muricomes_intestini_DSM_29489__.RAST.CDS.2976 or Muricomes_intestini_DSM_29489__.RAST.CDS.1960 or Muricomes_intestini_DSM_29489__.RAST.CDS.2814 or Muricomes_intestini_DSM_29489__.RAST.CDS.895 or Muricomes_intestini_DSM_29489__.RAST.CDS.2753 or Muricomes_intestini_DSM_29489__.RAST.CDS.863 or Muricomes_intestini_DSM_29489__.RAST.CDS.3235.
- 2-methylpropionyl-ACP,isobutyryl-ACP + H+ + Malonyl-[acyl-carrier protein] -> 4-methyl-3-oxo-pentanoyl-ACP + acyl carrier protein + CO2 in the cytoplasm. 2-methylpropionyl-ACPmalonyl-[acyl-carrier-protein] C-acyltransferase (decarboxylating) (EC 2.3.1.41), encoded by Muricomes_intestini_DSM_29489__.RAST.CDS.1961 and Muricomes_intestini_DSM_29489__.RAST.CDS.1956.
- 4-methyl-3-oxo-pentanoyl-ACP + H+ + NADPH <-> 4-methyl-3-hydroxy-pentanoyl-ACP + NADP+ in the cytoplasm. 4-methyl-3-oxo-pentanoyl-ACPNADP+ oxidoreductase (EC 1.1.1.100), encoded by Muricomes_intestini_DSM_29489__.RAST.CDS.863 or Muricomes_intestini_DSM_29489__.RAST.CDS.3235 or Muricomes_intestini_DSM_29489__.RAST.CDS.1960 or Muricomes_intestini_DSM_29489__.RAST.CDS.2190 or Muricomes_intestini_DSM_29489__.RAST.CDS.2415 or Muricomes_intestini_DSM_29489__.RAST.CDS.2976 or Muricomes_intestini_DSM_29489__.RAST.CDS.895 or Muricomes_intestini_DSM_29489__.RAST.CDS.2814 or Muricomes_intestini_DSM_29489__.RAST.CDS.2753.
- 3-methylbutanoyl-ACP,isovaleryl-ACP + H+ + Malonyl-[acyl-carrier protein] -> 5-methyl-3-oxo-hexanoyl-ACP + acyl carrier protein + CO2 in the cytoplasm. 3-methylbutanoyl-ACPmalonyl-[acyl-carrier-protein] C-acyltransferase (decarboxylating) (EC 2.3.1.41), encoded by Muricomes_intestini_DSM_29489__.RAST.CDS.1956 and Muricomes_intestini_DSM_29489__.RAST.CDS.1961.
- 5-methyl-3-oxo-hexanoyl-ACP + H+ + NADPH <-> 5-methyl-3-hydroxy-hexanoyl-ACP + NADP+ in the cytoplasm. 5-methyl-3-oxo-hexanoyl-ACPNADP+ oxidoreductase (EC 1.1.1.100), encoded by Muricomes_intestini_DSM_29489__.RAST.CDS.3235 or Muricomes_intestini_DSM_29489__.RAST.CDS.863 or Muricomes_intestini_DSM_29489__.RAST.CDS.2814 or Muricomes_intestini_DSM_29489__.RAST.CDS.895 or Muricomes_intestini_DSM_29489__.RAST.CDS.2753 or Muricomes_intestini_DSM_29489__.RAST.CDS.2190 or Muricomes_intestini_DSM_29489__.RAST.CDS.2976 or Muricomes_intestini_DSM_29489__.RAST.CDS.2415 or Muricomes_intestini_DSM_29489__.RAST.CDS.1960.
- 5-methyl-3-hydroxy-hexanoyl-ACP -> 5-methyl-trans-hex-2-enoyl-ACP + H2O in the cytoplasm. 5-methyl-3-hydroxy-hexanoyl-ACP hydro-lyase (EC 4.2.1.59), no gene assigned.
- 5-methyl-trans-hex-2-enoyl-ACP + H+ + NADPH -> 5-methyl-hexanoyl-ACP + NADP+ in the cytoplasm. 5mthex2eACP[c][e]:nad[c]P+ oxidoreductase (A-specific) (EC 1.3.1.10), no gene assigned.
- 5-methyl-hexanoyl-ACP + H+ + Malonyl-[acyl-carrier protein] -> 7-methyl-3-oxo-octanoyl-ACP + acyl carrier protein + CO2 in the cytoplasm. 5-methyl-hexanoyl-ACPmalonyl-[acyl-carrier-protein] C-acyltransferase (decarboxylating) (EC 2.3.1.41), encoded by Muricomes_intestini_DSM_29489__.RAST.CDS.1956 and Muricomes_intestini_DSM_29489__.RAST.CDS.1961.
- 7-methyl-3-oxo-octanoyl-ACP + H+ + NADPH <-> 7-methyl-3-hydroxy-octanoyl-ACP + NADP+ in the cytoplasm. 7-methyl-3-oxo-octanoyl-ACPNADP+ oxidoreductase (EC 1.1.1.100), encoded by Muricomes_intestini_DSM_29489__.RAST.CDS.2753 or Muricomes_intestini_DSM_29489__.RAST.CDS.2814 or Muricomes_intestini_DSM_29489__.RAST.CDS.895 or Muricomes_intestini_DSM_29489__.RAST.CDS.2415 or Muricomes_intestini_DSM_29489__.RAST.CDS.2190 or Muricomes_intestini_DSM_29489__.RAST.CDS.2976 or Muricomes_intestini_DSM_29489__.RAST.CDS.1960 or Muricomes_intestini_DSM_29489__.RAST.CDS.3235 or Muricomes_intestini_DSM_29489__.RAST.CDS.863.
- 7-methyl-3-hydroxy-octanoyl-ACP -> 7-methyl-trans-oct-2-enoyl-ACP + H2O in the cytoplasm. 7-methyl-3-hydroxy-octanoyl-ACP hydro-lyase (EC 4.2.1.59), no gene assigned.
- 7-methyl-trans-oct-2-enoyl-ACP + H+ + NADPH -> 7-methyl-octanoyl-ACP + NADP+ in the cytoplasm. 7mtoct2eACP[c][e]:nad[c]P+ oxidoreductase (A-specific) (EC 1.3.1.10), no gene assigned.
- 7-methyl-octanoyl-ACP + H+ + Malonyl-[acyl-carrier protein] -> 9-methyl-3-oxo-decanoyl-ACP + acyl carrier protein + CO2 in the cytoplasm. 7-methyl-octanoyl-ACPmalonyl-[acyl-carrier-protein] C-acyltransferase (decarboxylating) (EC 2.3.1.41), encoded by Muricomes_intestini_DSM_29489__.RAST.CDS.1961 and Muricomes_intestini_DSM_29489__.RAST.CDS.1956.
- 9-methyl-3-oxo-decanoyl-ACP + H+ + NADPH <-> 9-methyl-3-hydroxy-decanoyl-ACP + NADP+ in the cytoplasm. 9-methyl-3-oxo-decanoyl-ACPNADP+ oxidoreductase (EC 1.1.1.100), encoded by Muricomes_intestini_DSM_29489__.RAST.CDS.3235 or Muricomes_intestini_DSM_29489__.RAST.CDS.863 or Muricomes_intestini_DSM_29489__.RAST.CDS.2814 or Muricomes_intestini_DSM_29489__.RAST.CDS.895 or Muricomes_intestini_DSM_29489__.RAST.CDS.2753 or Muricomes_intestini_DSM_29489__.RAST.CDS.2415 or Muricomes_intestini_DSM_29489__.RAST.CDS.2190 or Muricomes_intestini_DSM_29489__.RAST.CDS.2976 or Muricomes_intestini_DSM_29489__.RAST.CDS.1960.
- 9-methyl-3-hydroxy-decanoyl-ACP -> 9-methyl-trans-dec-2-enoyl-ACP + H2O in the cytoplasm. 9-methyl-3-hydroxy-decanoyl-ACP hydro-lyase (EC 4.2.1.59), no gene assigned.
- 9-methyl-trans-dec-2-enoyl-ACP + H+ + NADH -> 9-methyl-decanoyl-ACP + NAD+ in the cytoplasm. 9-methyl-trans-dec-2-enoyl-ACPNAD+ oxidoreductase (A-specific) (EC 1.3.1.9), no gene assigned.
- 9-methyl-decanoyl-ACP + H+ + Malonyl-[acyl-carrier protein] -> 11-methyl-3-oxo-dodecanoyl-ACP + acyl carrier protein + CO2 in the cytoplasm. 9-methyl-decanoyl-ACPmalonyl-[acyl-carrier-protein] C-acyltransferase (decarboxylating) (EC 2.3.1.41), encoded by Muricomes_intestini_DSM_29489__.RAST.CDS.1956 and Muricomes_intestini_DSM_29489__.RAST.CDS.1961.
- 11-methyl-3-oxo-dodecanoyl-ACP + H+ + NADPH <-> 11-methyl-3-hydroxy-dodecanoyl-ACP + NADP+ in the cytoplasm. 11-methyl-3-oxo-dodecanoyl-ACPNADP+ oxidoreductase (EC 1.1.1.100), encoded by Muricomes_intestini_DSM_29489__.RAST.CDS.863 or Muricomes_intestini_DSM_29489__.RAST.CDS.3235 or Muricomes_intestini_DSM_29489__.RAST.CDS.1960 or Muricomes_intestini_DSM_29489__.RAST.CDS.2976 or Muricomes_intestini_DSM_29489__.RAST.CDS.2190 or Muricomes_intestini_DSM_29489__.RAST.CDS.2415 or Muricomes_intestini_DSM_29489__.RAST.CDS.895 or Muricomes_intestini_DSM_29489__.RAST.CDS.2814 or Muricomes_intestini_DSM_29489__.RAST.CDS.2753.
- 11-methyl-3-hydroxy-dodecanoyl-ACP -> 11-methyl-trans-dodec-2-enoyl-ACP + H2O in the cytoplasm. 11-methyl-3-hydroxy-dodecanoyl-ACP hydro-lyase (EC 4.2.1.59), no gene assigned.
- 11-methyl-trans-dodec-2-enoyl-ACP + H+ + NADH -> 11-methyl-dodecanoyl-ACP + NAD+ in the cytoplasm. 11-methyl-trans-dodec-2-enoyl-ACPNAD+ oxidoreductase (A-specific) (EC 1.3.1.9), no gene assigned.
- 2-methylbutanoyl-ACP,2-methylbutyryl-ACP + H+ + Malonyl-[acyl-carrier protein] -> 4-methyl-3-oxo-hexanoyl-ACP + acyl carrier protein + CO2 in the cytoplasm. 4-methyl-3-oxo-hexanoyl-ACPmalonyl-[acyl-carrier-protein] C-acyltransferase (decarboxylating) (EC 2.3.1.41), encoded by Muricomes_intestini_DSM_29489__.RAST.CDS.1961 and Muricomes_intestini_DSM_29489__.RAST.CDS.1956.
- 4-methyl-3-oxo-hexanoyl-ACP + H+ + NADPH <-> 4-methyl-3-hydroxy-hexanoyl-ACP + NADP+ in the cytoplasm. 4-methyl-3-oxo-hexanoyl-ACPNADP+ oxidoreductase (EC 1.1.1.100), encoded by Muricomes_intestini_DSM_29489__.RAST.CDS.2190 or Muricomes_intestini_DSM_29489__.RAST.CDS.2415 or Muricomes_intestini_DSM_29489__.RAST.CDS.2976 or Muricomes_intestini_DSM_29489__.RAST.CDS.1960 or Muricomes_intestini_DSM_29489__.RAST.CDS.2814 or Muricomes_intestini_DSM_29489__.RAST.CDS.895 or Muricomes_intestini_DSM_29489__.RAST.CDS.2753 or Muricomes_intestini_DSM_29489__.RAST.CDS.863 or Muricomes_intestini_DSM_29489__.RAST.CDS.3235.
- 4-methyl-3-hydroxy-hexanoyl-ACP -> 4-methyl-trans-hex-2-enoyl-ACP + H2O in the cytoplasm. 4-methyl-3-hydroxy-hexanoyl-ACP hydro-lyase (EC 4.2.1.59), no gene assigned.
- 4-methyl-trans-hex-2-enoyl-ACP + H+ + NADPH -> 4-methyl-hexanoyl-ACP + NADP+ in the cytoplasm. 4mthex2eACP[c][e]:nad[c]P+ oxidoreductase (A-specific) (EC 1.3.1.10), no gene assigned.
- 4-methyl-hexanoyl-ACP + H+ + Malonyl-[acyl-carrier protein] -> 6-methyl-3-oxo-octanoyl-ACP + acyl carrier protein + CO2 in the cytoplasm. 4-methyl-hexanoyl-ACPmalonyl-[acyl-carrier-protein] C-acyltransferase (decarboxylating) (EC 2.3.1.41), encoded by Muricomes_intestini_DSM_29489__.RAST.CDS.1956 and Muricomes_intestini_DSM_29489__.RAST.CDS.1961.
- 6-methyl-3-oxo-octanoyl-ACP + H+ + NADPH <-> 6-methyl-3-hydroxy-octanoyl-ACP + NADP+ in the cytoplasm. 6-methyl-3-oxo-octanoyl-ACPNADP+ oxidoreductase (EC 1.1.1.100), encoded by Muricomes_intestini_DSM_29489__.RAST.CDS.3235 or Muricomes_intestini_DSM_29489__.RAST.CDS.863 or Muricomes_intestini_DSM_29489__.RAST.CDS.2753 or Muricomes_intestini_DSM_29489__.RAST.CDS.895 or Muricomes_intestini_DSM_29489__.RAST.CDS.2814 or Muricomes_intestini_DSM_29489__.RAST.CDS.1960 or Muricomes_intestini_DSM_29489__.RAST.CDS.2976 or Muricomes_intestini_DSM_29489__.RAST.CDS.2415 or Muricomes_intestini_DSM_29489__.RAST.CDS.2190.
- 6-methyl-3-hydroxy-octanoyl-ACP -> 6-methyl-trans-oct-2-enoyl-ACP + H2O in the cytoplasm. 6-methyl-3-hydroxy-octanoyl-ACP hydro-lyase (EC 4.2.1.59), no gene assigned.
- 6-methyl-trans-oct-2-enoyl-ACP + H+ + NADH -> 6-methyl-octanoyl-ACP + NAD+ in the cytoplasm. 6-methyl-trans-oct-2-enoyl-ACPNAD+ oxidoreductase (A-specific) (EC 1.3.1.9), no gene assigned.
- 6-methyl-octanoyl-ACP + H+ + Malonyl-[acyl-carrier protein] -> 8-methyl-3-oxo-decanoyl-ACP + acyl carrier protein + CO2 in the cytoplasm. 6-methyl-octanoyl-ACPmalonyl-[acyl-carrier-protein] C-acyltransferase (decarboxylating) (EC 2.3.1.41), encoded by Muricomes_intestini_DSM_29489__.RAST.CDS.1956 and Muricomes_intestini_DSM_29489__.RAST.CDS.1961.
- 8-methyl-3-oxo-decanoyl-ACP + H+ + NADPH <-> 8-methyl-3-hydroxy-decanoyl-ACP + NADP+ in the cytoplasm. 8-methyl-3-oxo-decanoyl-ACPNADP+ oxidoreductase (EC 1.1.1.100), encoded by Muricomes_intestini_DSM_29489__.RAST.CDS.863 or Muricomes_intestini_DSM_29489__.RAST.CDS.3235 or Muricomes_intestini_DSM_29489__.RAST.CDS.2190 or Muricomes_intestini_DSM_29489__.RAST.CDS.2415 or Muricomes_intestini_DSM_29489__.RAST.CDS.2976 or Muricomes_intestini_DSM_29489__.RAST.CDS.1960 or Muricomes_intestini_DSM_29489__.RAST.CDS.2814 or Muricomes_intestini_DSM_29489__.RAST.CDS.895 or Muricomes_intestini_DSM_29489__.RAST.CDS.2753.
- 8-methyl-3-hydroxy-decanoyl-ACP -> 8-methyl-trans-dec-2-enoyl-ACP + H2O in the cytoplasm. 8-methyl-3-hydroxy-decanoyl-ACP hydro-lyase (EC 4.2.1.59), no gene assigned.
- 8-methyl-trans-dec-2-enoyl-ACP + H+ + NADH -> 8-methyl-decanoyl-ACP + NAD+ in the cytoplasm. 8-methyl-trans-dec-2-enoyl-ACPNAD+ oxidoreductase (A-specific) (EC 1.3.1.9), no gene assigned.
- 8-methyl-decanoyl-ACP + H+ + Malonyl-[acyl-carrier protein] -> 10-methyl-3-oxo-dodecanoyl-ACP + acyl carrier protein + CO2 in the cytoplasm. 8-methyl-decanoyl-ACPmalonyl-[acyl-carrier-protein] C-acyltransferase (decarboxylating) (EC 2.3.1.41), encoded by Muricomes_intestini_DSM_29489__.RAST.CDS.1961 and Muricomes_intestini_DSM_29489__.RAST.CDS.1956.
- 10-methyl-3-oxo-dodecanoyl-ACP + H+ + NADPH <-> 10-methyl-3-hydroxy-dodecanoyl-ACP + NADP+ in the cytoplasm. 10-methyl-3-oxo-dodecanoyl-ACPNADP+ oxidoreductase (EC 1.1.1.100), encoded by Muricomes_intestini_DSM_29489__.RAST.CDS.863 or Muricomes_intestini_DSM_29489__.RAST.CDS.3235 or Muricomes_intestini_DSM_29489__.RAST.CDS.2190 or Muricomes_intestini_DSM_29489__.RAST.CDS.2976 or Muricomes_intestini_DSM_29489__.RAST.CDS.2415 or Muricomes_intestini_DSM_29489__.RAST.CDS.1960 or Muricomes_intestini_DSM_29489__.RAST.CDS.2753 or Muricomes_intestini_DSM_29489__.RAST.CDS.2814 or Muricomes_intestini_DSM_29489__.RAST.CDS.895.
- 4-methyl-pentanoyl-ACP + H+ + Malonyl-[acyl-carrier protein] -> 6-methyl-3-oxo-heptanoyl-ACP + acyl carrier protein + CO2 in the cytoplasm. 4-methyl-pentanoyl-ACPmalonyl-[acyl-carrier-protein] C-acyltransferase (decarboxylating) (EC 2.3.1.41), encoded by Muricomes_intestini_DSM_29489__.RAST.CDS.1956 and Muricomes_intestini_DSM_29489__.RAST.CDS.1961.
- 6-methyl-3-oxo-heptanoyl-ACP + H+ + NADPH <-> 6-methyl-3-hydroxy-heptanoyl-ACP + NADP+ in the cytoplasm. 6-methyl-3-oxo-heptanoyl-ACPNADP+ oxidoreductase (EC 1.1.1.100), encoded by Muricomes_intestini_DSM_29489__.RAST.CDS.863 or Muricomes_intestini_DSM_29489__.RAST.CDS.3235 or Muricomes_intestini_DSM_29489__.RAST.CDS.2976 or Muricomes_intestini_DSM_29489__.RAST.CDS.2190 or Muricomes_intestini_DSM_29489__.RAST.CDS.2415 or Muricomes_intestini_DSM_29489__.RAST.CDS.1960 or Muricomes_intestini_DSM_29489__.RAST.CDS.2753 or Muricomes_intestini_DSM_29489__.RAST.CDS.2814 or Muricomes_intestini_DSM_29489__.RAST.CDS.895.
- Butyryl-ACP (n-C4:0ACP) + H+ + Malonyl-[acyl-carrier protein] -> 3-Oxohexanoyl-[acyl-carrier protein] + acyl carrier protein + CO2 in the cytoplasm. 3-oxoacyl-[acyl-carrier-protein] synthase (n-C6:0) (EC 2.3.1.41), encoded by Muricomes_intestini_DSM_29489__.RAST.CDS.1961 and Muricomes_intestini_DSM_29489__.RAST.CDS.1956.
- 3-Oxohexanoyl-[acyl-carrier protein] + H+ + NADPH <-> (R)-3-Hydroxyhexanoyl-[acyl-carrier protein] + NADP+ in the cytoplasm. 3-oxoacyl-[acyl-carrier-protein] reductase (n-C6:0) (EC 1.1.1.100), encoded by Muricomes_intestini_DSM_29489__.RAST.CDS.2190 or Muricomes_intestini_DSM_29489__.RAST.CDS.2976 or Muricomes_intestini_DSM_29489__.RAST.CDS.2415 or Muricomes_intestini_DSM_29489__.RAST.CDS.1960 or Muricomes_intestini_DSM_29489__.RAST.CDS.2753 or Muricomes_intestini_DSM_29489__.RAST.CDS.2814 or Muricomes_intestini_DSM_29489__.RAST.CDS.895 or Muricomes_intestini_DSM_29489__.RAST.CDS.863 or Muricomes_intestini_DSM_29489__.RAST.CDS.3235.
- 6-methyl-heptanoyl-ACP + H+ + Malonyl-[acyl-carrier protein] -> 8-methyl-3-oxo-nonanoyl-ACP + acyl carrier protein + CO2 in the cytoplasm. 6-methyl-heptanoyl-ACPmalonyl-[acyl-carrier-protein] C-acyltransferase (decarboxylating) (EC 2.3.1.41), encoded by Muricomes_intestini_DSM_29489__.RAST.CDS.1961 and Muricomes_intestini_DSM_29489__.RAST.CDS.1956.
- 8-methyl-3-oxo-nonanoyl-ACP + H+ + NADPH <-> 8-methyl-3-hydroxy-nonanoyl-ACP + NADP+ in the cytoplasm. 8-methyl-3-oxo-nonanoyl-ACPNADP+ oxidoreductase (EC 1.1.1.100), encoded by Muricomes_intestini_DSM_29489__.RAST.CDS.2976 or Muricomes_intestini_DSM_29489__.RAST.CDS.2190 or Muricomes_intestini_DSM_29489__.RAST.CDS.2415 or Muricomes_intestini_DSM_29489__.RAST.CDS.1960 or Muricomes_intestini_DSM_29489__.RAST.CDS.2814 or Muricomes_intestini_DSM_29489__.RAST.CDS.895 or Muricomes_intestini_DSM_29489__.RAST.CDS.2753 or Muricomes_intestini_DSM_29489__.RAST.CDS.863 or Muricomes_intestini_DSM_29489__.RAST.CDS.3235.
- H+ + Hexanoyl-ACP (n-C6:0ACP) + Malonyl-[acyl-carrier protein] -> 3-Oxooctanoyl-[acyl-carrier protein] + acyl carrier protein + CO2 in the cytoplasm. 3-oxoacyl-[acyl-carrier-protein] synthase (n-C8:0) (EC 2.3.1.41), encoded by Muricomes_intestini_DSM_29489__.RAST.CDS.1956 and Muricomes_intestini_DSM_29489__.RAST.CDS.1961.
- 3-Oxooctanoyl-[acyl-carrier protein] + H+ + NADPH <-> (R)-3-Hydroxyoctanoyl-[acyl-carrier protein] + NADP+ in the cytoplasm. 3-oxoacyl-[acyl-carrier-protein] reductase (n-C8:0) (EC 1.1.1.100), encoded by Muricomes_intestini_DSM_29489__.RAST.CDS.895 or Muricomes_intestini_DSM_29489__.RAST.CDS.2814 or Muricomes_intestini_DSM_29489__.RAST.CDS.2753 or Muricomes_intestini_DSM_29489__.RAST.CDS.1960 or Muricomes_intestini_DSM_29489__.RAST.CDS.2415 or Muricomes_intestini_DSM_29489__.RAST.CDS.2190 or Muricomes_intestini_DSM_29489__.RAST.CDS.2976 or Muricomes_intestini_DSM_29489__.RAST.CDS.3235 or Muricomes_intestini_DSM_29489__.RAST.CDS.863.
- 8-methyl-nonanoyl-ACP + H+ + Malonyl-[acyl-carrier protein] -> 10-methyl-3-oxo-undecanoyl-ACP + acyl carrier protein + CO2 in the cytoplasm. 8-methyl-nonanoyl-ACPmalonyl-[acyl-carrier-protein] C-acyltransferase (decarboxylating) (EC 2.3.1.41), encoded by Muricomes_intestini_DSM_29489__.RAST.CDS.1961 and Muricomes_intestini_DSM_29489__.RAST.CDS.1956.
- 10-methyl-3-oxo-undecanoyl-ACP + H+ + NADPH <-> 10-methyl-3-hydroxy-undecanoyl-ACP + NADP+ in the cytoplasm. 10-methyl-3-oxo-undecanoyl-ACPNADP+ oxidoreductase (EC 1.1.1.100), encoded by Muricomes_intestini_DSM_29489__.RAST.CDS.2814 or Muricomes_intestini_DSM_29489__.RAST.CDS.895 or Muricomes_intestini_DSM_29489__.RAST.CDS.2753 or Muricomes_intestini_DSM_29489__.RAST.CDS.2190 or Muricomes_intestini_DSM_29489__.RAST.CDS.2976 or Muricomes_intestini_DSM_29489__.RAST.CDS.2415 or Muricomes_intestini_DSM_29489__.RAST.CDS.1960 or Muricomes_intestini_DSM_29489__.RAST.CDS.3235 or Muricomes_intestini_DSM_29489__.RAST.CDS.863.
- Acetyl-ACP + H+ + Malonyl-[acyl-carrier protein] -> acyl carrier protein + Acetoacetyl-ACP + CO2 in the cytoplasm. beta-ketoacyl-ACP synthase (EC 2.3.1.41), encoded by Muricomes_intestini_DSM_29489__.RAST.CDS.1956 and Muricomes_intestini_DSM_29489__.RAST.CDS.1961.
- Acetoacetyl-ACP + H+ + NADPH <-> (3R)-3-Hydroxyacyl-[acyl-carrier protein] + NADP+ in the cytoplasm. 3-oxoacyl-[acyl-carrier-protein] reductase (n-C4:0) (EC 1.1.1.100), encoded by Muricomes_intestini_DSM_29489__.RAST.CDS.2190 or Muricomes_intestini_DSM_29489__.RAST.CDS.2976 or Muricomes_intestini_DSM_29489__.RAST.CDS.2415 or Muricomes_intestini_DSM_29489__.RAST.CDS.1960 or Muricomes_intestini_DSM_29489__.RAST.CDS.2814 or Muricomes_intestini_DSM_29489__.RAST.CDS.895 or Muricomes_intestini_DSM_29489__.RAST.CDS.2753 or Muricomes_intestini_DSM_29489__.RAST.CDS.863 or Muricomes_intestini_DSM_29489__.RAST.CDS.3235.

Subsystem: Fatty acid synthesis